AMP biosynthesis via de novo pathway in Paracoccus jeotgali

Class: Purine metabolism. Proteins placed by automatic annotation (unreviewed entries).

Sub-pathway: AMP from IMP
Step 1 of 2: adenylosuccinate synthase (EC 6.3.4.4). Genes: purA (CYR75_07875, A0A2K9MF21)
  IMP + L-aspartate + GTP = N(6)-(1,2-dicarboxyethyl)-AMP + GDP + phosphate + 2 H(+) [RHEA:15753]
Step 2 of 2: adenylosuccinate lyase (EC 4.3.2.2). Genes: CYR75_08970 (A0A2K9MIL0)
  (2S)-2-[5-amino-1-(5-phospho-beta-D-ribosyl)imidazole-4-carboxamido]succinate = 5-amino-1-(5-phospho-beta-D-ribosyl)imidazole-4-carboxamide + fumarate [RHEA:23920]
  N(6)-(1,2-dicarboxyethyl)-AMP = fumarate + AMP [RHEA:16853]
